Protein lipoylation via endogenous pathway in Pseudidiomarina indica

Class: Protein modification. Proteins placed by automatic annotation (unreviewed entries).

Sub-pathway: protein N(6)-(lipoyl)lysine from octanoyl-[acyl-carrier-protein]
Step 1 of 2: lipoyl(octanoyl) transferase (EC 2.3.1.181). Genes: lipB (SAMN02927930_01037, A0A1G6C430)
  octanoyl-[ACP] + L-lysyl-[protein] = N(6)-octanoyl-L-lysyl-[protein] + holo-[ACP] + H(+) [RHEA:17665]
Step 2 of 2: lipoyl synthase (EC 2.8.1.8). Genes: lipA (SAMN02927930_01036, A0A1G6C419)
  [[Fe-S] cluster scaffold protein carrying a second [4Fe-4S](2+) cluster] + N(6)-octanoyl-L-lysyl-[protein] + 2 oxidized [2Fe-2S]-[ferredoxin] + 2 S-adenosyl-L-methionine + 4 H(+) = [[Fe-S] cluster scaffold protein] + N(6)-[(R)-dihydrolipoyl]-L-lysyl-[protein] + 4 Fe(3+) + 2 hydrogen sulfide + 2 5'-deoxyadenosine + 2 L-methionine + 2 reduced [2Fe-2S]-[ferredoxin] [RHEA:16585]
